Gluconeogenesis in Apilactobacillus ozensis DSM 23829 = JCM 17196

Class: Carbohydrate biosynthesis. Proteins placed by automatic annotation (unreviewed entries).

Member: glucose-6-phosphate isomerase (EC 5.3.1.9). Genes: pgi (FD06_GL000827, A0A0R2B0W8)
  alpha-D-glucose 6-phosphate = beta-D-fructose 6-phosphate [RHEA:11816]
Member: triose-phosphate isomerase (EC 5.3.1.1). Genes: tpiA (FD06_GL000400, A0A0R2AWT1)
  D-glyceraldehyde 3-phosphate = dihydroxyacetone phosphate [RHEA:18585]
